# Protein translocation > chloroplast > inner envelope TIC translocation system > AAA-ATPase motor complex > regulatory component YCF2

Organism: Salvia bowleyana
Source: MapMan bin assignment (PLAZA 5.0)

Genes assigned to this bin (2):
- SalBow1G2507
- SalBow1G2382

Identifier: 23.1.3.4.2
Parent bin: Protein translocation > chloroplast > inner envelope TIC translocation system > AAA-ATPase motor complex
